Menaquinone biosynthesis in Anseongella ginsenosidimutans

Class: Quinol/quinone metabolism. Proteins placed by automatic annotation (unreviewed entries).

Sub-pathway: menaquinol from 1,4-dihydroxy-2-naphthoate
Step 2 of 2: demethylmenaquinone methyltransferase (EC 2.1.1.163). Genes: menG (EDD80_101556, A0A4R3KZ67)
  a 2-demethylmenaquinol + S-adenosyl-L-methionine = a menaquinol + S-adenosyl-L-homocysteine + H(+) [RHEA:42640]

Not placed at a step:
Member: futalosine hydrolase (EC 3.2.2.26). Genes: mqnB (EDD80_10231, A0A4R3KUV4)
  futalosine + H2O = dehypoxanthine futalosine + hypoxanthine [RHEA:25904]
Member: aminodeoxyfutalosine synthase (EC 2.5.1.120). Genes: mqnE (EDD80_104191, A0A4R3KS89)
  3-[(1-carboxyvinyl)-oxy]benzoate + S-adenosyl-L-methionine + H2O = 6-amino-6-deoxyfutalosine + hydrogencarbonate + L-methionine + H(+) [RHEA:33075]
Member: 5,8-dihydroxy-2-naphthoate synthase (EC 4.1.99.29). Genes: mqnD (EDD80_10230, A0A4R3KWJ4)
  cyclic dehypoxanthinylfutalosinate = 1,4-dihydroxy-6-naphthoate + dihydroxyacetone [RHEA:33087]
Other members. Genes: EDD80_104193 (A0A4R3KS14)
